phaeogem Aureococcus anophagefferens: L-ornithine biosynthesis II
Organism: Aureococcus anophagefferens
4 reactions and 7 genes.

reaction | equation | compartment | EC | gene rule | PMID
GLUTAMATE-DEHYDROGENASE-NADP+-RXN: L-Glutamate:NAD+ oxidoreductase (deaminating) | NAD(P)+ + H2O + L-glutamate ⇌ NAD(P)H + 2-oxoglutarate + ammonium + H+ | cytosol | - | EGB02220 and EGB08771 | -
ORNITHINE-GLU-AMINOTRANSFERASE-RXN: Ornithine--oxo-glutarate aminotransferase | L-ornithine + 2-oxoglutarate ⇌ L-glutamate + L-glutamate-5-semialdehyde | cytosol | - | (EGB07547) or (EGB07202) | -
GLUTKIN-RXN: ATP:L-glutamate 5-phosphotransferase | L-glutamate + ATP → γ-L-glutamyl 5-phosphate + ADP | cytosol | - | (EGB02993 and EGB04989) or (EGB12031) | -
GLUTSEMIALDEHYDROG-RXN: L-Glutamate-5-semialdehyde:NADP+ 5-oxidoreductase (phosphorylationg) | γ-L-glutamyl 5-phosphate + NADPH + H+ → L-glutamate-5-semialdehyde + phosphate + NADP+ | cytosol | - | EGB02993 and EGB04989 | -

Genes: EGB02220, EGB08771, EGB02993, EGB04989, EGB12031, EGB07547, EGB07202